Pyrimidine biosynthesis in Citrobacter freundii CFNIH1

Genome GCA_000648515.1 (Gammaproteobacteria); 10 of 10 orthologous groups present.

- PyrB, Asparta (COG0540; Hte carbamoyltransferase, catalytic subunit): CFNIH1_09000 (AHY11639.1, 311 aa)
- PyrC, Dihydroorotase (COG0418; EC 3.5.2.3): CFNIH1_15315 (AHY12837.1, 348 aa)
- AllB, Dihydroorotase (COG0044; EC 3.5.2.3): CFNIH1_12705 (AHY12346.1, 453 aa), CFNIH1_23810 (AHY14446.1, 387 aa)
- PyrD, Dihydroorotate dehydrogenase (COG0167; EC 1.3.5.2): CFNIH1_14760 (AHY12732.1, 336 aa), CFNIH1_22025 (AHY14108.1, 411 aa)
- PyrE, Orotate phosphoribosyltransferase (COG0461; EC 2.4.2.10): CFNIH1_05815 (AHY11047.1, 213 aa)
- PyrF, Orotidine-5'-phosphate decarboxylase (COG0284; EC 4.1.1.23): CFNIH1_18830 (AHY13507.1, 265 aa)
- Adk, Adenylate kinase (COG0563; EC 2.7.4.3): CFNIH1_12530 (AHY12312.1, 214 aa)
- PyrH, Uridylate kinase (COG0528; EC 2.7.4.22): CFNIH1_10535 (AHY11929.1, 241 aa)
- Ndk, Nucleoside diphosphate kinase (COG0105; EC 2.7.4.6): CFNIH1_23965 (AHY14476.1, 143 aa)
- PyrG, CTP synthase (UTP-ammonia lyase) (COG0504; EC 6.3.4.2): CFNIH1_00840 (AHY10117.1, 545 aa), CFNIH1_15990 (AHY12967.1, 235 aa)
